vitamin E biosynthesis (tocotrienols)

Organism: Ananas comosus
Source: PineappleCyc enzyme list, placed on PMN pathways by enzyme name (computationally predicted pathway/genome database)

Reactions in order:
1. geranylgeranyl diphosphate + homogentisate + H+ => diphosphate + 2-methyl-6-geranylgeranyl-1,4-benzoquinol + CO2 (EC 2.5.1.116; RXN-14929)
   enzyme: homogentisate geranylgeranyl transferase, encoded by Aco008193, Aco027576
2. 2-methyl-6-geranylgeranyl-1,4-benzoquinol => δ-tocotrienol (EC 5.5.1.24; RXN-14921)
   enzyme: delta-tocotrienol cyclase, encoded by Aco010792
3. S-adenosyl-L-methionine + δ-tocotrienol => S-adenosyl-L-homocysteine + β-tocotrienol + H+ (EC 2.1.1.95; RXN-14919)
   enzyme: delta-tocotrienol methyltransferase, encoded by Aco027947, Aco028717, Aco026571, Aco013520
4. S-adenosyl-L-methionine + 2-methyl-6-geranylgeranyl-1,4-benzoquinol => S-adenosyl-L-homocysteine + 2,3-dimethyl-6-geranylgeranyl-1,4-benzoquinol + H+ (EC 2.1.1.295; RXN-14917)
   enzyme: 2-methyl-6-geranylgeranyl-1,4-benzoquinol methyltransferase, encoded by Aco008824
   follows step 1
5. 2,3-dimethyl-6-geranylgeranyl-1,4-benzoquinol => γ-tocotrienol (EC 5.5.1.24; RXN-14922)
   enzyme: gamma-tocotrienol cyclase, encoded by Aco010792
6. S-adenosyl-L-methionine + γ-tocotrienol => S-adenosyl-L-homocysteine + α-tocotrienol + H+ (EC 2.1.1.95; RXN-14918)
   enzyme: gamma-tocotrienol methyltransferase, encoded by Aco027947, Aco028717, Aco026571, Aco013520

Genes (8): Aco008193, Aco027576, Aco010792, Aco027947, Aco028717, Aco026571, Aco013520, Aco008824

Identifier: PWY-7436
Synonyms: tocotrienol biosynthesis
Pathway class: Quinol and Quinone Biosynthesis; Vitamin Biosynthesis
Linked pathways: geranylgeranyl diphosphate -> geranylgeranyl diphosphate biosynthesis; homogentisate -> L-phenylalanine biosynthesis III (cytosolic, plants) -> 4-hydroxyphenylpyruvate biosynthesis
Evidence in the reference record: experimental
References: PMID 8827691, 23733887, 12897790, 8464850, 21223386, 22763462, 18810749, 17110122, 526275

Summary (from the reference record of this pathway):
The term vitamin E (tocochromenols) is a collective term for the eight forms of tocotrienols and tocopherols, each existing as α, β, γ, and δ species. Structurally tocotrienols and tocopherols differ only in the degree of unsaturation of their side-chain. The tocotrienol chain comprises three trans-double bonds, whereas the tocopherol chain is fully saturated. In addition, the α, β, γ, and δ species of both compound groups vary in the methylation pattern of the chromanol ring [PMID 12897790]. The tocotrienols are mostly found in monocots and a few dicots [PMID 17110122] whereas tocopherols are wider spread in the plant kingdom and dominate in the dicots [PMID 8827691]. Tocotrienols are known as potent antioxidant and because of that have been appreciated for their nutritive value in human food and animal fodder [PMID 8464850]. Moreover, health-promoting assets of tocotrienols such as anticancer properties [PMID 22095072] made this compound group commercially interesting as nutraceuticals. The biosynthetic pathway of tocotrienols (this pathway) only differs in one step from the biosynthesis of tocopherols (see vitamin E biosynthesis (tocopherols)). The first committed step of the pathway catalyzed by the homogentisate geranylgeranyl transferase (HGGT) is characterized by the high acceptance of geranylgeranyl diphosphate over the similar phytyl diphosphate which leads the way into tocopherol biosynthesis [PMID 12897790, 21223386]. All other enzymes after this step, i.e. tocopherol cyclases [PMID 18810749, 23733887] and tocopherol methyltransferases [PMID 22763462] can work with either one of the precursors and produce either tocotrienols, tocopherols or a mixture of both. This could also be demonstrated by introducing barley HGGT to species which do not produce tocotrienols, e.g. Arabidopsis, corn and tobacco. As a result of the transformation the transgenic plants produced predominantly tocotrienols and enhanced the overall production of vitamin E in those species [PMID 12897790, 21223386, 18810749, 526275].
